# Nitrogen metabolism - Trueperella bialowiezensis
KEGG pathway tbw00910
Organism: Trueperella bialowiezensis (Prokaryotes > Bacteria > Actinomycetota > Trueperella)
The steps and any description are KEGG's general ones. This genome's genes are matched to them by orthology.
Class: Metabolism > Energy metabolism

Reactions
- L-Glutamate <=> Ammonia. L-Glutamate + NAD+ + H2O <=> 2-Oxoglutarate + Ammonia + NADH + H+ (R00243, EC 1.4.1.3). Catalysed by glutamate dehydrogenase (NAD(P)+): gdhA_1 (NCTC13354_00680).
- L-Glutamate <=> Ammonia. L-Glutamate + NADP+ + H2O <=> 2-Oxoglutarate + Ammonia + NADPH + H+ (R00248, EC 1.4.1.3, 1.4.1.4). Catalysed by glutamate dehydrogenase (NAD(P)+): gdhA_1; glutamate dehydrogenase (NADP+): gdhA_2 (NCTC13354_01294).
